Sec pathway in Salinispora tropica CNB-440

Genome GCF_000016425.1 (Actinomycetota); 6 of 9 orthologous groups present.

- SecA, Preprotein translocase subunit SecA (COG0653): STROP_RS04930 (WP_011904883.1, 971 aa), STROP_RS10790 (WP_026274896.1, 763 aa)
- SecE, Preprotein translocase subunit SecE (COG0690): STROP_RS19815 (WP_012015139.1, 126 aa)
- SecY, Preprotein translocase subunit SecY (COG0201): STROP_RS19635 (WP_012015108.1, 441 aa)
- Srp, Signal recognition particle GTPase Srp/Ffh (COG0541): STROP_RS06565 (WP_011905203.1, 514 aa)
- FtsY, Signal recognition particle GTPase FtsY (COG0552): STROP_RS06535 (WP_026274943.1, 398 aa)
- YidC, Membrane protein insertase Oxa1/YidC/SpoIIIJ (COG0706): STROP_RS23170 (WP_012015782.1, 370 aa)
Not found in this genome: SecB (COG1952), SecG (COG1314), Oxa1 (COG1422)
